Lipoprotein biosynthesis (N-acyl transfer) in Rufibacter hautae

Class: Protein modification. Proteins placed by automatic annotation (unreviewed entries).

Member: apolipoprotein N-acyltransferase (EC 2.3.1.269). Genes: lnt (FOA19_07400, A0A5B6TM17)
  N-terminal S-1,2-diacyl-sn-glyceryl-L-cysteinyl-[lipoprotein] + a glycerophospholipid = N-acyl-S-1,2-diacyl-sn-glyceryl-L-cysteinyl-[lipoprotein] + a 2-acyl-sn-glycero-3-phospholipid + H(+) [RHEA:48228]
